S-adenosyl-L-methionine biosynthesis in Kingella negevensis

Class: Amino-acid biosynthesis. Proteins placed by automatic annotation (unreviewed entries).

Sub-pathway: S-adenosyl-L-methionine from L-methionine
Step 1 of 1: methionine adenosyltransferase (EC 2.5.1.6). Genes: metK (KEBURONENSIS_01842, A0A238HHG5)
  L-methionine + ATP + H2O = S-adenosyl-L-methionine + phosphate + diphosphate [RHEA:21080]
